Photosynthesis > photorespiration > glycerate:glycolate transporter
Beta vulgaris, MapMan bin assignment (PLAZA 5.0)

Identifier: 1.3.8
Parent bin: Photosynthesis > photorespiration

Genes assigned to this bin (1):
- EL10Ac5g11981
